Geraniol degradation in Edwardsiella tarda EIB202
Subsystem of AGORA2 Edwardsiella tarda EIB202, a genome-scale metabolic model of Edwardsiella tarda EIB202, version 2.01. It holds 3 reactions and 9 genes.

1. geranyl-diphosphate diphosphate-lyase [(3R)-linalool-forming] (GDPDPL)
   Geranyl diphosphate + H2O ⇌ (3R)-Linalool + Diphosphate  (cytosol)
   Genes: L1P05_RS06245 or ETAE_RS06035

2. geranial:NAD+ oxidoreductase (GRNLOR)
   H2O + NAD+ + trans-Citral ⇌ Geranic acid + 2 H+ + NADH  (cytosol)
   Genes: asd or ETAE_RS15620 or L1P05_RS11525

3. 3-hydroxy-3-(4-methylpent-3-en-1-yl)glutaryl-CoA acetate-lyase (HMPGCOAAL)
   3-Hydroxy-3-(4-methylpent-3-en-1-yl)glutaryl-CoA ⇌ 7-Methyl-3-oxo-6-octenoyl-CoA + Acetate  (cytosol)
   Genes: ETAE_RS04405 or ETAE_RS06505 or nanA or L1P05_RS04565

Genes: L1P05_RS06245, ETAE_RS06035, asd, ETAE_RS15620, L1P05_RS11525, ETAE_RS04405, ETAE_RS06505, nanA, L1P05_RS04565